Organism: Marinobacterium lutimaris. Proteins placed by automatic annotation (unreviewed entries).

Sub-pathway: (S)-tetrahydrodipicolinate from L-aspartate
Step 1 of 4: aspartate kinase (EC 2.7.2.4). Genes: SAMN05444390_102601 (A0A1H6BDV7)
  L-aspartate + ATP = 4-phospho-L-aspartate + ADP [RHEA:23776]
Step 2 of 4: aspartate-semialdehyde dehydrogenase (EC 1.2.1.11). Genes: asd (SAMN05444390_101462, A0A1H5US61)
  L-aspartate 4-semialdehyde + phosphate + NADP(+) = 4-phospho-L-aspartate + NADPH + H(+) [RHEA:24284]
Step 3 of 4: 4-hydroxy-tetrahydrodipicolinate synthase (EC 4.3.3.7). Genes: dapA (SAMN05444390_1011123, A0A1H5WPW1)
  L-aspartate 4-semialdehyde + pyruvate = (2S,4S)-4-hydroxy-2,3,4,5-tetrahydrodipicolinate + H2O + H(+) [RHEA:34171]
Step 4 of 4: 4-hydroxy-tetrahydrodipicolinate reductase (EC 1.17.1.8). Genes: dapB (SAMN05444390_105108, A0A1H6D7Z2)
  (S)-2,3,4,5-tetrahydrodipicolinate + NADP(+) + H2O = (2S,4S)-4-hydroxy-2,3,4,5-tetrahydrodipicolinate + NADPH + H(+) [RHEA:35331]
  (S)-2,3,4,5-tetrahydrodipicolinate + NAD(+) + H2O = (2S,4S)-4-hydroxy-2,3,4,5-tetrahydrodipicolinate + NADH + H(+) [RHEA:35323]

Sub-pathway: LL-2,6-diaminopimelate from (S)-tetrahydrodipicolinate (succinylase route)
Step 1 of 3: 2,3,4,5-tetrahydropyridine-2,6-dicarboxylate N-succinyltransferase (EC 2.3.1.117). Genes: dapD (SAMN05444390_10767, A0A1H6DLD1)
  (S)-2,3,4,5-tetrahydrodipicolinate + succinyl-CoA + H2O = (S)-2-succinylamino-6-oxoheptanedioate + CoA [RHEA:17325]
Step 3 of 3: succinyl-diaminopimelate desuccinylase (EC 3.5.1.18). Genes: SAMN05444390_10755 (A0A1H6DL15), dapE (SAMN05444390_10766, A0A1H6DMK4)
  N-succinyl-(2S,6S)-2,6-diaminopimelate + H2O = (2S,6S)-2,6-diaminopimelate + succinate [RHEA:22608]

Sub-pathway: DL-2,6-diaminopimelate from LL-2,6-diaminopimelate
Step 1 of 1: diaminopimelate epimerase (EC 5.1.1.7). Genes: dapF (SAMN05444390_105367, A0A1H6DB48)
  (2S,6S)-2,6-diaminopimelate = meso-2,6-diaminopimelate [RHEA:15393]

Sub-pathway: L-lysine from DL-2,6-diaminopimelate
Step 1 of 1: diaminopimelate decarboxylase (EC 4.1.1.20). Genes: lysA (SAMN05444390_105368, A0A1H6DB62)
  meso-2,6-diaminopimelate + H(+) = L-lysine + CO2 [RHEA:15101]

Pathway: L-lysine biosynthesis via DAP pathway (amino-acid biosynthesis) in Marinobacterium lutimaris.
